Lipoprotein biosynthesis (diacylglyceryl transfer) in Crocosphaera chwakensis CCY0110

Class: Protein modification. Proteins placed by automatic annotation (unreviewed entries).

Member: phosphatidylglycerol--prolipoprotein diacylglyceryl transferase (EC 2.5.1.145). Genes: lgt (CY0110_27815, A3IRA3)
  L-cysteinyl-[prolipoprotein] + a 1,2-diacyl-sn-glycero-3-phospho-(1'-sn-glycerol) = an S-1,2-diacyl-sn-glyceryl-L-cysteinyl-[prolipoprotein] + sn-glycerol 1-phosphate + H(+) [RHEA:56712]
